Lipoic acid metabolism - Macrococcus brunensis
KEGG pathway mbru00785
Organism: Macrococcus brunensis (Prokaryotes > Bacteria > Bacilli > Macrococcus)
Genes are placed on KEGG's reference pathway by orthology. The organism may not use every step.
Class: Metabolism > Metabolism of cofactors and vitamins

[Pyruvate oxidation, pyruvate => acetyl-CoA (module M00307, complete in this genome)]
Step 1: Pyruvate + Thiamin diphosphate => 2-(alpha-Hydroxyethyl)thiamine diphosphate. Pyruvate + Thiamin diphosphate <=> 2-(alpha-Hydroxyethyl)thiamine diphosphate + CO2 (R00014, EC 1.2.4.1). Catalysed by pyruvate dehydrogenase E1 component subunit alpha: pdhA (MGG13_04305); pyruvate dehydrogenase E1 component subunit beta: MGG13_04310.
Step 2: 2-(alpha-Hydroxyethyl)thiamine diphosphate + Enzyme N6-(lipoyl)lysine <=> [Dihydrolipoyllysine-residue acetyltransferase] S-acetyldihydrolipoyllysine + Thiamin diphosphate (R03270, EC 1.2.4.1). Catalysed by pyruvate dehydrogenase E1 component subunit alpha: pdhA; pyruvate dehydrogenase E1 component subunit beta: MGG13_04310.
Step 3: [Dihydrolipoyllysine-residue acetyltransferase] S-acetyldihydrolipoyllysine => Acetyl-CoA + Enzyme N6-(dihydrolipoyl)lysine. Acetyl-CoA + Enzyme N6-(dihydrolipoyl)lysine <=> CoA + [Dihydrolipoyllysine-residue acetyltransferase] S-acetyldihydrolipoyllysine (R02569, EC 2.3.1.12). Catalysed by pyruvate dehydrogenase E2 component (dihydrolipoyllysine-residue acetyltransferase): MGG13_04315.
Alternative to steps 1-3: Pyruvate => Acetyl-CoA. Pyruvate + CoA + NAD+ <=> Acetyl-CoA + CO2 + NADH + H+ (R00209, EC 1.2.1.104). Catalysed by pyruvate dehydrogenase E1 component subunit alpha: pdhA; pyruvate dehydrogenase E1 component subunit beta: MGG13_04310; dihydrolipoyl dehydrogenase: lpdA (MGG13_00390), lpdA (MGG13_04320); pyruvate dehydrogenase E2 component (dihydrolipoyllysine-residue acetyltransferase): MGG13_04315.
Step 4: Enzyme N6-(dihydrolipoyl)lysine <=> Enzyme N6-(lipoyl)lysine. Enzyme N6-(dihydrolipoyl)lysine + NAD+ <=> Enzyme N6-(lipoyl)lysine + NADH + H+ (R07618, EC 1.8.1.4). Catalysed by dihydrolipoyl dehydrogenase: lpdA.

[Glycine cleavage system (module M00621, complete in this genome)]
Step 1: Glycine + Lipoylprotein <=> [Protein]-S8-aminomethyldihydrolipoyllysine + CO2 (R03425, EC 1.4.4.2). Catalysed by glycine cleavage system P protein (glycine dehydrogenase) subunit 1: gcvPA (MGG13_06785); glycine cleavage system P protein (glycine dehydrogenase) subunit 2: gcvPB (MGG13_06780).
Step 2: [Protein]-S8-aminomethyldihydrolipoyllysine + Tetrahydrofolate <=> Dihydrolipoylprotein + 5,10-Methylenetetrahydrofolate + Ammonia (R04125, EC 2.1.2.10). Catalysed by glycine cleavage system T protein (aminomethyltransferase): gcvT (MGG13_06790).
Step 3: Dihydrolipoylprotein <=> Lipoylprotein. Dihydrolipoylprotein + NAD+ <=> Lipoylprotein + NADH + H+ (R03815, EC 1.8.1.4). Catalysed by dihydrolipoyl dehydrogenase: lpdA.
Step 4: From the substrate of step 2: Glycine + Tetrahydrofolate => Ammonia + 5,10-Methylenetetrahydrofolate. Glycine + Tetrahydrofolate + NAD+ <=> 5,10-Methylenetetrahydrofolate + Ammonia + CO2 + NADH + H+ (R01221, EC 1.4.1.27). Catalysed by glycine cleavage system P protein (glycine dehydrogenase) subunit 1: gcvPA; glycine cleavage system P protein (glycine dehydrogenase) subunit 2: gcvPB; dihydrolipoyl dehydrogenase: lpdA; glycine cleavage system T protein (aminomethyltransferase): gcvT; glycine cleavage system H protein: gcvH (MGG13_03425).

[Lipoic acid biosynthesis, animals and bacteria, octanoyl-ACP => dihydrolipoyl-H => dihydrolipoyl-E2 (module M00883, complete in this genome)]
Step 1: Octanoyl-[acp] => [Glycine cleavage system H]-N6-octanoyl-L-lysine. Octanoyl-[acp] + Glycine cleavage system H <=> [Glycine cleavage system H]-N6-octanoyl-L-lysine + Acyl-carrier protein (R12428, EC 2.3.1.181). Catalysed by lipoyl(octanoyl) transferase: MGG13_06770.
Step 2: [Glycine cleavage system H]-N6-octanoyl-L-lysine => Dihydrolipoylprotein. [Glycine cleavage system H]-N6-octanoyl-L-lysine + [Fe-S] cluster scaffold protein carrying a [4Fe-4S]2+ cluster + 2 S-Adenosyl-L-methionine + 2 Reduced [2Fe-2S] ferredoxin + 8 H+ <=> Dihydrolipoylprotein + [Fe-S] cluster scaffold protein + 2 Hydrogen sulfide + 4 Fe2+ + 2 L-Methionine + 2 5'-Deoxyadenosine + 2 Oxidized [2Fe-2S] ferredoxin (R12424, EC 2.8.1.8). Catalysed by lipoyl synthase: lipA (MGG13_03510).
Step 3: Dihydrolipoylprotein => Enzyme N6-(dihydrolipoyl)lysine. Dihydrolipoylprotein + Lipoyl-carrier protein E2 <=> Glycine cleavage system H + Enzyme N6-(dihydrolipoyl)lysine (R12432, EC 2.3.1.204). Catalysed by lipoyl-[GcvH]:protein N-lipoyltransferase: MGG13_10350.

[Further reactions]
[Lipoyl-carrier protein E2]-N6-octanoyl-L-lysine => Enzyme N6-(dihydrolipoyl)lysine. [Lipoyl-carrier protein E2]-N6-octanoyl-L-lysine + [Fe-S] cluster scaffold protein carrying a [4Fe-4S]2+ cluster + 2 S-Adenosyl-L-methionine + 2 Reduced [2Fe-2S] ferredoxin + 8 H+ <=> Enzyme N6-(dihydrolipoyl)lysine + [Fe-S] cluster scaffold protein + 2 Hydrogen sulfide + 4 Fe2+ + 2 L-Methionine + 2 5'-Deoxyadenosine + 2 Oxidized [2Fe-2S] ferredoxin (R12423, EC 2.8.1.8). Catalysed by lipoyl synthase: lipA.
Links Enzyme N6-(dihydrolipoyl)lysine + 2-Methylpropanoyl-CoA and [Dihydrolipoyllysine-residue (2-methylpropanoyl)transferase] S-(2-methylpropanoyl)dihydrolipoyllysine. 2-Methylpropanoyl-CoA + Enzyme N6-(dihydrolipoyl)lysine <=> CoA + [Dihydrolipoyllysine-residue (2-methylpropanoyl)transferase] S-(2-methylpropanoyl)dihydrolipoyllysine (R02662, EC 2.3.1.168). Catalysed by 2-oxoisovalerate dehydrogenase E2 component (dihydrolipoyl transacylase): MGG13_00405.
Links Enzyme N6-(dihydrolipoyl)lysine + (S)-2-Methylbutanoyl-CoA and [Dihydrolipoyllysine-residue (2-methylpropanoyl)transferase] S-(2-methylbutanoyl)dihydrolipoyllysine. (S)-2-Methylbutanoyl-CoA + Enzyme N6-(dihydrolipoyl)lysine <=> CoA + [Dihydrolipoyllysine-residue (2-methylpropanoyl)transferase] S-(2-methylbutanoyl)dihydrolipoyllysine (R03174, EC 2.3.1.168). Catalysed by 2-oxoisovalerate dehydrogenase E2 component (dihydrolipoyl transacylase): MGG13_00405.
Links Enzyme N6-(dihydrolipoyl)lysine + 3-Methylbutanoyl-CoA and [Dihydrolipoyllysine-residue (2-methylpropanoyl)transferase] S-(3-methylbutanoyl)dihydrolipoyllysine. 3-Methylbutanoyl-CoA + Enzyme N6-(dihydrolipoyl)lysine <=> CoA + [Dihydrolipoyllysine-residue (2-methylpropanoyl)transferase] S-(3-methylbutanoyl)dihydrolipoyllysine (R04097, EC 2.3.1.168). Catalysed by 2-oxoisovalerate dehydrogenase E2 component (dihydrolipoyl transacylase): MGG13_00405.
2-Oxoglutarate + Thiamin diphosphate => 3-Carboxy-1-hydroxypropyl-ThPP. 2-Oxoglutarate + Thiamin diphosphate <=> 3-Carboxy-1-hydroxypropyl-ThPP + CO2 (R00621, EC 1.2.4.2). Catalysed by 2-oxoglutarate dehydrogenase E1 component: MGG13_06170.
3-Carboxy-1-hydroxypropyl-ThPP + Enzyme N6-(lipoyl)lysine <=> [Dihydrolipoyllysine-residue succinyltransferase] S-succinyldihydrolipoyllysine + Thiamin diphosphate (R03316, EC 1.2.4.2). Catalysed by 2-oxoglutarate dehydrogenase E1 component: MGG13_06170.
Links Thiamin diphosphate + 3-Methyl-2-oxobutanoic acid and 2-Methyl-1-hydroxypropyl-ThPP. 3-Methyl-2-oxobutanoic acid + Thiamin diphosphate <=> 2-Methyl-1-hydroxypropyl-ThPP + CO2 (R07599, EC 1.2.4.4). Catalysed by 2-oxoisovalerate dehydrogenase E1 component subunit alpha: MGG13_00395; 2-oxoisovalerate dehydrogenase E1 component subunit beta: MGG13_00400.
Links 2-Methyl-1-hydroxypropyl-ThPP + Enzyme N6-(lipoyl)lysine and Thiamin diphosphate + [Dihydrolipoyllysine-residue (2-methylpropanoyl)transferase] S-(2-methylpropanoyl)dihydrolipoyllysine. 2-Methyl-1-hydroxypropyl-ThPP + Enzyme N6-(lipoyl)lysine <=> [Dihydrolipoyllysine-residue (2-methylpropanoyl)transferase] S-(2-methylpropanoyl)dihydrolipoyllysine + Thiamin diphosphate (R07600, EC 1.2.4.4). Catalysed by 2-oxoisovalerate dehydrogenase E1 component subunit alpha: MGG13_00395; 2-oxoisovalerate dehydrogenase E1 component subunit beta: MGG13_00400.
Links Thiamin diphosphate + 4-Methyl-2-oxopentanoate and 3-Methyl-1-hydroxybutyl-ThPP. 4-Methyl-2-oxopentanoate + Thiamin diphosphate <=> 3-Methyl-1-hydroxybutyl-ThPP + CO2 (R07601, EC 1.2.4.4). Catalysed by 2-oxoisovalerate dehydrogenase E1 component subunit alpha: MGG13_00395; 2-oxoisovalerate dehydrogenase E1 component subunit beta: MGG13_00400.
Links 3-Methyl-1-hydroxybutyl-ThPP + Enzyme N6-(lipoyl)lysine and Thiamin diphosphate + [Dihydrolipoyllysine-residue (2-methylpropanoyl)transferase] S-(3-methylbutanoyl)dihydrolipoyllysine. 3-Methyl-1-hydroxybutyl-ThPP + Enzyme N6-(lipoyl)lysine <=> [Dihydrolipoyllysine-residue (2-methylpropanoyl)transferase] S-(3-methylbutanoyl)dihydrolipoyllysine + Thiamin diphosphate (R07602, EC 1.2.4.4). Catalysed by 2-oxoisovalerate dehydrogenase E1 component subunit alpha: MGG13_00395; 2-oxoisovalerate dehydrogenase E1 component subunit beta: MGG13_00400.
Links Thiamin diphosphate + (S)-3-Methyl-2-oxopentanoic acid and 2-Methyl-1-hydroxybutyl-ThPP. (S)-3-Methyl-2-oxopentanoic acid + Thiamin diphosphate <=> 2-Methyl-1-hydroxybutyl-ThPP + CO2 (R07603, EC 1.2.4.4). Catalysed by 2-oxoisovalerate dehydrogenase E1 component subunit alpha: MGG13_00395; 2-oxoisovalerate dehydrogenase E1 component subunit beta: MGG13_00400.
Links 2-Methyl-1-hydroxybutyl-ThPP + Enzyme N6-(lipoyl)lysine and Thiamin diphosphate + [Dihydrolipoyllysine-residue (2-methylpropanoyl)transferase] S-(2-methylbutanoyl)dihydrolipoyllysine. 2-Methyl-1-hydroxybutyl-ThPP + Enzyme N6-(lipoyl)lysine <=> [Dihydrolipoyllysine-residue (2-methylpropanoyl)transferase] S-(2-methylbutanoyl)dihydrolipoyllysine + Thiamin diphosphate (R07604, EC 1.2.4.4). Catalysed by 2-oxoisovalerate dehydrogenase E1 component subunit alpha: MGG13_00395; 2-oxoisovalerate dehydrogenase E1 component subunit beta: MGG13_00400.
[Dihydrolipoyllysine-residue succinyltransferase] S-glutaryldihydrolipoyllysine => Enzyme N6-(dihydrolipoyl)lysine + Glutaryl-CoA. Glutaryl-CoA + Enzyme N6-(dihydrolipoyl)lysine <=> CoA + [Dihydrolipoyllysine-residue succinyltransferase] S-glutaryldihydrolipoyllysine (R02571, EC 2.3.1.61). Catalysed by 2-oxoglutarate dehydrogenase E2 component (dihydrolipoamide succinyltransferase): odhB (MGG13_06165).
[Dihydrolipoyllysine-residue succinyltransferase] S-succinyldihydrolipoyllysine => Succinyl-CoA + Enzyme N6-(dihydrolipoyl)lysine. Succinyl-CoA + Enzyme N6-(dihydrolipoyl)lysine <=> CoA + [Dihydrolipoyllysine-residue succinyltransferase] S-succinyldihydrolipoyllysine (R02570, EC 2.3.1.61). Catalysed by 2-oxoglutarate dehydrogenase E2 component (dihydrolipoamide succinyltransferase): odhB.
(R)-Lipoate => Lipoyl-AMP. ATP + (R)-Lipoate <=> Diphosphate + Lipoyl-AMP (R07770, EC 6.3.1.20). Catalysed by lipoate---protein ligase: MGG13_08560.
Octanoic acid => [Lipoyl-carrier protein E2]-N6-octanoyl-L-lysine. ATP + Octanoic acid + Lipoyl-carrier protein E2 <=> [Lipoyl-carrier protein E2]-N6-octanoyl-L-lysine + AMP + Diphosphate (R12429, EC 6.3.1.20). Catalysed by lipoate---protein ligase: MGG13_08560.
(R)-Lipoate => Lipoylprotein. ATP + (R)-Lipoate + Glycine cleavage system H <=> Lipoylprotein + AMP + Diphosphate (R12433, EC 6.3.1.20). Catalysed by lipoate---protein ligase: MGG13_08560.
Dihydrolipoate => Dihydrolipoyl-AMP. ATP + Dihydrolipoate <=> Dihydrolipoyl-AMP + Diphosphate (R12434). Catalysed by lipoate---protein ligase: MGG13_08560.
(R)-Lipoate => Enzyme N6-(lipoyl)lysine. ATP + (R)-Lipoate + Lipoyl-carrier protein E2 <=> Enzyme N6-(lipoyl)lysine + AMP + Diphosphate (R12449, EC 6.3.1.20). Catalysed by lipoate---protein ligase: MGG13_08560.

[Modules complete in this genome]
Glycine cleavage system (M00621)
Pyruvate oxidation, pyruvate => acetyl-CoA (M00307)
Lipoic acid biosynthesis, animals and bacteria, octanoyl-ACP => dihydrolipoyl-H => dihydrolipoyl-E2 (M00883)
